Galactose metabolism in Achromobacter mucicolens
Subsystem of 1389922.10 (emmamglass/ProbioticsAndWomensHealth), a genome-scale metabolic model of Achromobacter mucicolens. It holds 6 reactions and 12 genes.
The model file names no subsystems; reactions are grouped by the subsystem or pathway that their identifiers have in BiGG, VMH, KEGG or MetaCyc, so a group may be only a fragment of its pathway.
The model names genes by KEGG entries, such as dco:SAMEA4475696_1400. These are probably homologs, not this organism's own genes.

1. Sucrose Alpha-Glucohydrolase (rxn33488_c), EC 3.2.1.10, 3.2.1.20, 3.2.1.26
   Sucrose + H2O <-> D-Fructose + ALPHA-D-GLUCOSE  (cytosol)
   Genes: dco:SAMEA4475696_1400 or lpil:LIP_2533

2. Lactose galactohydrolase (rxn35560_c), EC 3.2.1.108
   beta-Lactose + H2O <-> beta D-Galactose + ALPHA-D-GLUCOSE  (cytosol)
   Genes: kpnk:BN49_2708

3. 4-epimerase (rxn38829_c), EC 5.1.3.2
   UDP-glucose <-> UDP-galactose  (cytosol)
   Genes: sphr:BSY17_2332 or axy:AXYL_04474 or asw:CVS48_16195 or mdh:AYM39_00955 or pzh:CX676_06870 or hee:hmeg3_21245

4. D-Galactonate hydro-lyase (rxn02173_c), EC 4.2.1.6
   D-Galactonate -> 2-Dehydro-3-deoxy-D-galactonate + H2O  (cytosol)
   Genes: axy:AXYL_05828

5. ATP:2-dehydro-3-deoxy-galactonokinase (rxn02429_c), EC 2.7.1.178, 2.7.1.58
   2-Dehydro-3-deoxy-D-galactonate + ATP <-> ADP + H+ + 2-Dehydro-3-deoxy-D-galactonate 6-phosphate  (cytosol)
   Genes: ais:BUW96_28960

6. 2-Dehydro-3-Deoxy-D-Galactonate-6-Phosphate D-Glyceraldehyde-3-Phosphate-Lyase (Pyruvate-Forming) (rxn00783_c), EC 4.1.2.21, 4.1.2.55
   2-Dehydro-3-deoxy-D-galactonate 6-phosphate <-> Pyruvate + Glyceraldehyde3-phosphate  (cytosol)
   Genes: ais:BUW96_28955